Thiamine metabolism - Vibrio tapetis subsp. tapetis
KEGG pathway vta00730
Organism: Vibrio tapetis subsp. tapetis (Prokaryotes > Bacteria > other Gammaproteobacteria > Vibrio)
Projected from a reference pathway through KEGG orthologs, so not all of it need apply to this organism.
Class: Metabolism > Metabolism of cofactors and vitamins

## Thiamine biosynthesis, prokaryotes, AIR (+ DXP/tyrosine) => TMP/TPP (module M00127, complete in this genome)
(1) Sulfur-carrier protein => Adenylyl-[sulfur-carrier protein]. Sulfur-carrier protein + ATP <=> Adenylyl-[sulfur-carrier protein] + Diphosphate (R07459, EC 2.7.7.73). Catalysed by sulfur carrier protein ThiS adenylyltransferase: thiF (A3230).
(2) Adenylyl-[sulfur-carrier protein] => Thiocarboxy-[sulfur-carrier protein]. [Enzyme]-S-sulfanylcysteine + Adenylyl-[sulfur-carrier protein] + Reduced acceptor <=> AMP + Thiocarboxy-[sulfur-carrier protein] + [Enzyme]-cysteine + Acceptor (R07461, EC 2.8.1.4). Catalysed by tRNA uracil 4-sulfurtransferase: thiI (A2374).
(3) New starting compound: L-Tyrosine => Iminoglycine. L-Tyrosine + S-Adenosyl-L-methionine + Reduced acceptor <=> Iminoglycine + 4-Cresol + 5'-Deoxyadenosine + L-Methionine + Acceptor (R10246, EC 4.1.99.19). Catalysed by 2-iminoacetate synthase: thiH (A3227).
(4) 1-Deoxy-D-xylulose 5-phosphate + Iminoglycine + Thiocarboxy-[sulfur-carrier protein] => 2-[(2R,5Z)-2-Carboxy-4-methylthiazol-5(2H)-ylidene]ethyl phosphate. 1-Deoxy-D-xylulose 5-phosphate + Iminoglycine + Thiocarboxy-[sulfur-carrier protein] <=> 2-[(2R,5Z)-2-Carboxy-4-methylthiazol-5(2H)-ylidene]ethyl phosphate + Sulfur-carrier protein + 2 H2O (R10247, EC 2.8.1.10). Catalysed by thiazole synthase: thiG (A3228).
(5) 2-[(2R,5Z)-2-Carboxy-4-methylthiazol-5(2H)-ylidene]ethyl phosphate => 2-(2-Carboxy-4-methylthiazol-5-yl)ethyl phosphate. Reaction R09977. No gene is listed for this step.
(6) New starting compound: Aminoimidazole ribotide => 4-Amino-2-methyl-5-(phosphooxymethyl)pyrimidine. Aminoimidazole ribotide + S-Adenosyl-L-methionine <=> 4-Amino-2-methyl-5-(phosphooxymethyl)pyrimidine + 5'-Deoxyadenosine + L-Methionine + Formate + CO (R03472, EC 4.1.99.17). Catalysed by phosphomethylpyrimidine synthase: thiC (A3232).
(7) 4-Amino-2-methyl-5-(phosphooxymethyl)pyrimidine => 4-Amino-5-hydroxymethyl-2-methylpyrimidine diphosphate. ATP + 4-Amino-2-methyl-5-(phosphooxymethyl)pyrimidine <=> ADP + 4-Amino-5-hydroxymethyl-2-methylpyrimidine diphosphate (R04509, EC 2.7.4.7). Catalysed by hydroxymethylpyrimidine/phosphomethylpyrimidine kinase: thiD (B0314).
(8) 4-Amino-5-hydroxymethyl-2-methylpyrimidine diphosphate + 2-(2-Carboxy-4-methylthiazol-5-yl)ethyl phosphate => Thiamin monophosphate. 4-Amino-5-hydroxymethyl-2-methylpyrimidine diphosphate + 2-(2-Carboxy-4-methylthiazol-5-yl)ethyl phosphate <=> Thiamin monophosphate + Diphosphate + CO2 (R10712, EC 2.5.1.3). Catalysed by thiamine-phosphate pyrophosphorylase: thiE (A3231).
(9) Thiamin monophosphate => Thiamin diphosphate. ATP + Thiamin monophosphate <=> ADP + Thiamin diphosphate (R00617, EC 2.7.4.16). Catalysed by thiamine-monophosphate kinase: thiL (A2381).

## Thiamine salvage pathway, HMP/HET => TMP (module M00899, partly present)
(1) 5-(2-Hydroxyethyl)-4-methylthiazole => 4-Methyl-5-(2-phosphooxyethyl)thiazole. Reaction R04448. No gene is listed for this step.
(2) New starting compound: 4-Amino-5-hydroxymethyl-2-methylpyrimidine => 4-Amino-2-methyl-5-(phosphooxymethyl)pyrimidine. ATP + 4-Amino-5-hydroxymethyl-2-methylpyrimidine <=> ADP + 4-Amino-2-methyl-5-(phosphooxymethyl)pyrimidine (R03471, EC 2.7.1.49). Catalysed by hydroxymethylpyrimidine/phosphomethylpyrimidine kinase: thiD.
(3) 4-Amino-2-methyl-5-(phosphooxymethyl)pyrimidine => 4-Amino-5-hydroxymethyl-2-methylpyrimidine diphosphate. Reaction R04509 (thiD), as in step 7 of module M00127.
(4) 4-Amino-5-hydroxymethyl-2-methylpyrimidine diphosphate + 4-Methyl-5-(2-phosphooxyethyl)thiazole => Thiamin monophosphate. 4-Amino-5-hydroxymethyl-2-methylpyrimidine diphosphate + 4-Methyl-5-(2-phosphooxyethyl)thiazole <=> Diphosphate + Thiamin monophosphate (R03223, EC 2.5.1.3). Catalysed by thiamine-phosphate pyrophosphorylase: thiE.

## Further reactions
  Thiamin monophosphate => Thiamine. Thiamin monophosphate + H2O <=> Thiamine + Orthophosphate (R02135, EC 3.1.3.100). Catalysed by ribosome biogenesis GTPase / thiamine phosphate phosphatase: rsgA (A2823), rsgA (B0551).
  Thiamin diphosphate => Thiamin monophosphate. Thiamin diphosphate + H2O <=> Thiamin monophosphate + Orthophosphate (R00615, EC 3.6.1.-). Catalysed by ribosome biogenesis GTPase / thiamine phosphate phosphatase: rsgA.
  Thiamin diphosphate => Thiamin triphosphate. Thiamin diphosphate + ADP <=> Thiamin triphosphate + AMP (R11319, EC 2.7.4.3). Catalysed by adenylate kinase: adk (A1296).
  Thiamine => 4-Amino-5-hydroxymethyl-2-methylpyrimidine + 5-(2-Hydroxyethyl)-4-methylthiazole. Thiamine + H2O <=> 4-Amino-5-hydroxymethyl-2-methylpyrimidine + 5-(2-Hydroxyethyl)-4-methylthiazole + H+ (R02133, EC 3.5.99.2). Catalysed by thiaminase (transcriptional activator TenA): B0310.
  4-Amino-5-aminomethyl-2-methylpyrimidine => 4-Amino-5-hydroxymethyl-2-methylpyrimidine. 4-Amino-5-aminomethyl-2-methylpyrimidine + H2O <=> 4-Amino-5-hydroxymethyl-2-methylpyrimidine + Ammonia (R09993, EC 3.5.99.2). Catalysed by thiaminase (transcriptional activator TenA): B0310.
  D-Glyceraldehyde 3-phosphate + Pyruvate => 1-Deoxy-D-xylulose 5-phosphate. Pyruvate + D-Glyceraldehyde 3-phosphate <=> 1-Deoxy-D-xylulose 5-phosphate + CO2 (R05636, EC 2.2.1.7). Catalysed by 1-deoxy-D-xylulose-5-phosphate synthase: dxs (A2379).
  [Enzyme]-cysteine + L-Cysteine => [Enzyme]-S-sulfanylcysteine. [Enzyme]-cysteine + L-Cysteine <=> [Enzyme]-S-sulfanylcysteine + L-Alanine (R07460, EC 2.8.1.7). Catalysed by cysteine desulfurase: iscS (A0559), iscS (A2492).

## Modules complete in this genome
  Thiamine biosynthesis, prokaryotes, AIR (+ DXP/tyrosine) => TMP/TPP (M00127)
